Organism: Rickettsia peacockii str. Rustic. Proteins placed by automatic annotation (unreviewed entries).

Sub-pathway: isocitrate from oxaloacetate
Step 1 of 2: citrate synthase (unknown stereospecificity) (EC 2.3.3.16); citrate (Si)-synthase (EC 2.3.3.1). Genes: gltA (RPR_07375, C4K2U8)
  oxaloacetate + acetyl-CoA + H2O = citrate + CoA + H(+) [RHEA:16845]
Step 2 of 2: aconitate hydratase (EC 4.2.1.3); 2-methylisocitrate dehydratase (EC 4.2.1.99). Genes: RPR_04910 (C4K225)
  citrate = D-threo-isocitrate [RHEA:10336]
  (2S,3R)-3-hydroxybutane-1,2,3-tricarboxylate = 2-methyl-cis-aconitate + H2O [RHEA:17941]

Sub-pathway: succinate from succinyl-CoA (ligase route)
Step 1 of 1: succinate--CoA ligase (ADP-forming) (EC 6.2.1.5); succinate--CoA ligase (GDP-forming) (EC 6.2.1.4). Genes: sucD (RPR_00660, C4K0K2)
  succinate + ATP + CoA = succinyl-CoA + ADP + phosphate [RHEA:17661]
  GTP + succinate + CoA = succinyl-CoA + GDP + phosphate [RHEA:22120]

Sub-pathway: fumarate from succinate (eukaryal route)
Step 1 of 1: succinate dehydrogenase (EC 1.3.5.1). Genes: sdhB (RPR_02410, C4K164), sdhA (RPR_04010, C4K1Q0)
  a quinone + succinate = fumarate + a quinol [RHEA:40523]

Sub-pathway: (S)-malate from fumarate
Step 1 of 1: fumarate hydratase (EC 4.2.1.2). Genes: fumC (RPR_06265, C4K2I5)
  (S)-malate = fumarate + H2O [RHEA:12460]

Not placed at a step:
Other members. Genes: RPR_04015 (C4K1Q1), RPR_04025 (C4K1Q2)

Pathway: tricarboxylic acid cycle (carbohydrate metabolism) in Rickettsia peacockii str. Rustic.
